Organism: Cucumis sativus L.
Source: MapMan bin assignment (PLAZA 5.0)

Subgroup 1 (7):
CsaV3_7G032940, CsaV3_2G031640, CsaV3_4G034820, CsaV3_2G026360, CsaV3_3G046660, CsaV3_7G008040, CsaV3_6G034150

Subgroup 2 (1):
CsaV3_2G016420

Subgroup 3 (1):
CsaV3_5G014510

Subgroup 4 (5):
CsaV3_4G029350, CsaV3_4G037240, CsaV3_6G038710, CsaV3_6G047810, CsaV3_7G023020

Subgroup 5 (1):
CsaV3_2G019680

Subgroup 6 (14):
CsaV3_4G000140, CsaV3_6G043520, CsaV3_4G034710, CsaV3_5G031850, CsaV3_6G044060, CsaV3_4G035020, CsaV3_2G030100, CsaV3_3G018270, CsaV3_6G045120, CsaV3_6G012330, CsaV3_2G026460, CsaV3_4G025170, CsaV3_5G025710, CsaV3_7G008310

Subgroup 7 (1):
CsaV3_6G042870

Subgroup 8 (1):
CsaV3_5G012990

Subgroup 9 (7):
CsaV3_2G005220, CsaV3_2G035200, CsaV3_3G010070, CsaV3_4G004350, CsaV3_6G006470, CsaV3_6G009080, CsaV3_7G028110

Subgroup 10 (1):
CsaV3_1G038950

Subgroup 11 (4):
CsaV3_1G046690 CsaV3_2G028960 CsaV3_6G013630 CsaV3_6G038250

MapMan bin: Cell cycle organisation > cell cycle control > cyclin-dependent regulation > cyclin activities
Identifier: 13.1.1.1
Parent bin: Cell cycle organisation > cell cycle control > cyclin-dependent regulation
Child terms with annotated genes: Cell cycle organisation > cell cycle control > cyclin-dependent regulation > cyclin activities > cyclin (CYCA) (7); Cell cycle organisation > cell cycle control > cyclin-dependent regulation > cyclin activities > cyclin (CYL1) (1); Cell cycle organisation > cell cycle control > cyclin-dependent regulation > cyclin activities > cyclin (SDS) (1); Cell cycle organisation > cell cycle control > cyclin-dependent regulation > cyclin activities > cyclin (CYCB) (5); Cell cycle organisation > cell cycle control > cyclin-dependent regulation > cyclin activities > cyclin (CYCC) (1); Cell cycle organisation > cell cycle control > cyclin-dependent regulation > cyclin activities > cyclin (CYCD) (14); Cell cycle organisation > cell cycle control > cyclin-dependent regulation > cyclin activities > cyclin (CYCH) (1); Cell cycle organisation > cell cycle control > cyclin-dependent regulation > cyclin activities > cyclin (CYCJ) (1); Cell cycle organisation > cell cycle control > cyclin-dependent regulation > cyclin activities > cyclin (CYCP) (7); Cell cycle organisation > cell cycle control > cyclin-dependent regulation > cyclin activities > cyclin (CYCL) (1); Cell cycle organisation > cell cycle control > cyclin-dependent regulation > cyclin activities > cyclin (CYCT) (4)
